Organism: Candidatus Synechococcus spongiarum. Proteins placed by automatic annotation (unreviewed entries).

Sub-pathway: 5-amino-1-(5-phospho-D-ribosyl)imidazole from N(2)-formyl-N(1)-(5-phospho-D-ribosyl)glycinamide
Step 1 of 2: phosphoribosylformylglycinamidine synthase (EC 6.3.5.3); glutaminase (EC 3.5.1.2). Genes: purQ (FLM9_755, A0A164YWU3)
  N(2)-formyl-N(1)-(5-phospho-beta-D-ribosyl)glycinamide + L-glutamine + ATP + H2O = 2-formamido-N(1)-(5-O-phospho-beta-D-ribosyl)acetamidine + L-glutamate + ADP + phosphate + H(+) [RHEA:17129]
  L-glutamine + H2O = L-glutamate + NH4(+) [RHEA:15889]
Step 2 of 2: phosphoribosylformylglycinamidine cyclo-ligase (EC 6.3.3.1). Genes: purM (FLM9_1517, A0A161KK06)
  2-formamido-N(1)-(5-O-phospho-beta-D-ribosyl)acetamidine + ATP = 5-amino-1-(5-phospho-beta-D-ribosyl)imidazole + ADP + phosphate + H(+) [RHEA:23032]

Sub-pathway: 5-amino-1-(5-phospho-D-ribosyl)imidazole-4-carboxylate from 5-amino-1-(5-phospho-D-ribosyl)imidazole (N5-CAIR route)
Step 1 of 2: 5-(carboxyamino)imidazole ribonucleotide synthase (EC 6.3.4.18). Genes: purK (FLM9_1255, A0A165B340)
  5-amino-1-(5-phospho-beta-D-ribosyl)imidazole + hydrogencarbonate + ATP = 5-carboxyamino-1-(5-phospho-D-ribosyl)imidazole + ADP + phosphate + 2 H(+) [RHEA:19317]

Sub-pathway: 5-amino-1-(5-phospho-D-ribosyl)imidazole-4-carboxamide from 5-amino-1-(5-phospho-D-ribosyl)imidazole-4-carboxylate
Step 1 of 2: phosphoribosylaminoimidazolesuccinocarboxamide synthase (EC 6.3.2.6). Genes: purC (FLM9_531, A0A164Y2L5)
  5-amino-1-(5-phospho-D-ribosyl)imidazole-4-carboxylate + L-aspartate + ATP = (2S)-2-[5-amino-1-(5-phospho-beta-D-ribosyl)imidazole-4-carboxamido]succinate + ADP + phosphate + 2 H(+) [RHEA:22628]

Sub-pathway: IMP from 5-formamido-1-(5-phospho-D-ribosyl)imidazole-4-carboxamide
Step 1 of 1: IMP cyclohydrolase (EC 3.5.4.10); phosphoribosylaminoimidazolecarboxamide formyltransferase (EC 2.1.2.3). Genes: purH (FLM9_1020, A0A171DI92)
  IMP + H2O = 5-formamido-1-(5-phospho-D-ribosyl)imidazole-4-carboxamide [RHEA:18445]
  (6R)-10-formyltetrahydrofolate + 5-amino-1-(5-phospho-beta-D-ribosyl)imidazole-4-carboxamide = 5-formamido-1-(5-phospho-D-ribosyl)imidazole-4-carboxamide + (6S)-5,6,7,8-tetrahydrofolate [RHEA:22192]

Sub-pathway: N(1)-(5-phospho-D-ribosyl)glycinamide from 5-phospho-alpha-D-ribose 1-diphosphate
Step 2 of 2: phosphoribosylamine--glycine ligase (EC 6.3.4.13). Genes: purD (FLM9_532, A0A171DFY7)
  5-phospho-beta-D-ribosylamine + glycine + ATP = N(1)-(5-phospho-beta-D-ribosyl)glycinamide + ADP + phosphate + H(+) [RHEA:17453]

Pathway: IMP biosynthesis via de novo pathway (purine metabolism) in Candidatus Synechococcus spongiarum.
